Ligand: ULBP1
Organism: Pan troglodytes

Receptors in cell-cell communication lists:
1. KLRK1 (NKG2-D type II integral membrane protein): listed by ConnectomeDB2025; inferred from the human pair; PMID 11239445